Pyruvate fermentation to lactate in Mycolicibacterium diernhoferi

Class: Fermentation. Proteins placed by automatic annotation (unreviewed entries).

Sub-pathway: (S)-lactate from pyruvate
Step 1 of 1: L-lactate dehydrogenase (EC 1.1.1.27). Genes: ldh (CRI78_23920, A0A2A7NNY1)
  (S)-lactate + NAD(+) = pyruvate + NADH + H(+) [RHEA:23444]
